Organism: Pectobacterium parmentieri. Proteins placed by automatic annotation (unreviewed entries).

Sub-pathway: FAD from FMN
Step 1 of 1: FAD synthase (EC 2.7.7.2); riboflavin kinase (EC 2.7.1.26). Genes: W5S_3996 (A0A0H3IDB7)
  FMN + ATP + H(+) = FAD + diphosphate [RHEA:17237]
  riboflavin + ATP = FMN + ADP + H(+) [RHEA:14357]

Pathway: FAD biosynthesis (cofactor biosynthesis) in Pectobacterium parmentieri.
